Organism: Oryza sativa ssp. japonica
Source: MapMan bin assignment (PLAZA 5.0)

Genes assigned to this bin (1):
- LOC4327315 (BTB/POZ domain and ankyrin repeat-containing protein NPR1-like)

MapMan bin: Phytohormone action > salicylic acid > perception and signal transduction > receptor protein (NPR1)
Identifier: 11.8.2.2
Parent bin: Phytohormone action > salicylic acid > perception and signal transduction
